Glycine, serine, alanine, and threonine metabolism in Prochlorococcus marinus str MIT 9107
Subsystem of EMBL GEMs Prochlorococcus marinus str MIT 9107, a genome-scale metabolic model of Prochlorococcus marinus str MIT 9107. It holds 3 reactions and 2 genes.
The model file names no subsystems; reactions are grouped by the subsystem or pathway that their identifiers have in BiGG, VMH, KEGG or MetaCyc, so a group may be only a fragment of its pathway.

1. Glycine C acetyltransferase  irreversible, EC 2.3.1.37
   L-2-Amino-3-oxobutanoate + CoA → Acetyl-CoA + Glycine  (cytosol)
   Genes: WP_032513272.1

2. HSDx, EC 1.1.1.3
   L-Homoserine + NAD+ ⇌ L-Aspartate 4-semialdehyde + H+ + NADH  (cytosol)
   Genes: WP_032514172.1

3. L-allo-Threonine Aldolase, EC 4.1.2.5
   L-Allo-threonine → Acetaldehyde + Glycine  (cytosol)

Genes: WP_032513272.1, WP_032514172.1